# Chromatin organisation > nucleosome remodeling > other chromatin remodeling activities > Rad54-like group > chromatin remodeling factor (ATRX)

Organism: Miscanthus sinensis
Source: MapMan bin assignment (PLAZA 5.0)

Genes assigned to this bin (2):
- Misin01G209400
- Misin02G204500

Identifier: 12.4.8.1.2
Parent bin: Chromatin organisation > nucleosome remodeling > other chromatin remodeling activities > Rad54-like group
